# Pentose phosphate pathway - Sulfitobacter sp. SK012
KEGG pathway sulz00030
Organism: Sulfitobacter sp. SK012 (Prokaryotes > Bacteria > Alphaproteobacteria > Sulfitobacter)
The steps and any description are KEGG's general ones. This genome's genes are matched to them by orthology.
Class: Metabolism > Carbohydrate metabolism

The pentose phosphate pathway is a process of glucose turnover that produces NADPH as reducing equivalents and pentoses as essential parts of nucleotides. There are two different phases in the pathway. One is irreversible oxidative phase in which glucose-6P is converted to ribulose-5P by oxidative decarboxylation, and NADPH is generated. The other is reversible non-oxidative phase in which phosphorylated sugars are interconverted to generate xylulose-5P, ribulose-5P, and ribose-5P. Phosphoribosyl pyrophosphate (PRPP) formed from ribose-5P is an activated compound used in the biosynthesis of histidine and purine/pyrimidine nucleotides. This pathway map also shows the Entner-Doudoroff pathway where 6-P-gluconate is dehydrated and then cleaved into pyruvate and glyceraldehyde-3P.

## Pentose phosphate pathway, non-oxidative phase, fructose-6P => ribose-5P (module M00007, complete in this genome)
(1) D-Fructose 6-phosphate + D-Glyceraldehyde 3-phosphate <=> D-Erythrose 4-phosphate + D-Xylulose 5-phosphate (R01067, EC 2.2.1.1). Catalysed by transketolase: tkt (C1J03_13815).
(2) D-Erythrose 4-phosphate + D-Fructose 6-phosphate <=> Sedoheptulose 7-phosphate + D-Glyceraldehyde 3-phosphate. Sedoheptulose 7-phosphate + D-Glyceraldehyde 3-phosphate <=> D-Erythrose 4-phosphate + D-Fructose 6-phosphate (R08575, EC 2.2.1.2). Catalysed by transaldolase: fsa (C1J03_06335).
(3) Sedoheptulose 7-phosphate + D-Glyceraldehyde 3-phosphate <=> D-Ribose 5-phosphate + D-Xylulose 5-phosphate (R01641, EC 2.2.1.1). Catalysed by transketolase: tkt.
(4) D-Xylulose 5-phosphate <=> D-Ribulose 5-phosphate. D-Ribulose 5-phosphate <=> D-Xylulose 5-phosphate (R01529, EC 5.1.3.1). Catalysed by ribulose-phosphate 3-epimerase: C1J03_19660.
(5) D-Ribulose 5-phosphate <=> D-Ribose 5-phosphate. D-Ribose 5-phosphate <=> D-Ribulose 5-phosphate (R01056, EC 5.3.1.6). Catalysed by ribose 5-phosphate isomerase A: C1J03_16085.

## Entner-Doudoroff pathway, glucose-6P => glyceraldehyde-3P + pyruvate (module M00008, complete in this genome)
(1) beta-D-Glucose 6-phosphate => D-Glucono-1,5-lactone 6-phosphate. beta-D-Glucose 6-phosphate + NADP+ <=> D-Glucono-1,5-lactone 6-phosphate + NADPH + H+ (R02736, EC 1.1.1.363, 1.1.1.49). Catalysed by glucose-6-phosphate 1-dehydrogenase: zwf (C1J03_12400).
(2) D-Glucono-1,5-lactone 6-phosphate => 6-Phospho-D-gluconate. D-Glucono-1,5-lactone 6-phosphate + H2O <=> 6-Phospho-D-gluconate (R02035, EC 3.1.1.31). Catalysed by 6-phosphogluconolactonase: C1J03_19520, pgl (C1J03_12395).
(3) 6-Phospho-D-gluconate => 2-Dehydro-3-deoxy-6-phospho-D-gluconate. 6-Phospho-D-gluconate <=> 2-Dehydro-3-deoxy-6-phospho-D-gluconate + H2O (R02036, EC 4.2.1.12). Catalysed by phosphogluconate dehydratase: C1J03_18330.
(4) 2-Dehydro-3-deoxy-6-phospho-D-gluconate <=> D-Glyceraldehyde 3-phosphate + Pyruvate (R05605, EC 4.1.2.14). Catalysed by 2-dehydro-3-deoxyphosphogluconate aldolase / (4S)-4-hydroxy-2-oxoglutarate aldolase: C1J03_18325.

## Pentose phosphate pathway (Pentose phosphate cycle) (module M00004, partly present)
(1) beta-D-Glucose 6-phosphate => D-Glucono-1,5-lactone 6-phosphate. Reaction R02736 (zwf), as in step 1 of module M00008. Alternatively: beta-D-Glucose 6-phosphate + NAD+ <=> D-Glucono-1,5-lactone 6-phosphate + NADH + H+ (R10907, EC 1.1.1.363). Catalysed by glucose-6-phosphate 1-dehydrogenase: zwf.
(2) D-Glucono-1,5-lactone 6-phosphate => 6-Phospho-D-gluconate. Reaction R02035 (C1J03_19520, pgl), as in step 2 of module M00008.
(3) 6-Phospho-D-gluconate => D-Ribulose 5-phosphate. Reaction R01528 or R10221. No gene is listed for this step.
(4) D-Ribulose 5-phosphate <=> D-Xylulose 5-phosphate. Reaction R01529 (C1J03_19660), as in step 4 of module M00007.
(5) From the product of step 3: D-Ribulose 5-phosphate <=> D-Ribose 5-phosphate. Reaction R01056 (C1J03_16085), as in step 5 of module M00007.
(6) D-Ribose 5-phosphate + D-Xylulose 5-phosphate <=> Sedoheptulose 7-phosphate + D-Glyceraldehyde 3-phosphate. Reaction R01641 (tkt), as in step 3 of module M00007.
(7) Sedoheptulose 7-phosphate + D-Glyceraldehyde 3-phosphate <=> D-Erythrose 4-phosphate + D-Fructose 6-phosphate. Reaction R08575 (fsa), as in step 2 of module M00007.
(8) D-Erythrose 4-phosphate + D-Xylulose 5-phosphate <=> D-Fructose 6-phosphate + D-Glyceraldehyde 3-phosphate. Reaction R01067 (tkt), as in step 1 of module M00007.
(9) D-Fructose 6-phosphate <=> alpha-D-Glucose 6-phosphate. alpha-D-Glucose 6-phosphate <=> D-Fructose 6-phosphate (R13199, EC 5.3.1.9). Catalysed by glucose-6-phosphate isomerase: C1J03_12390.
(10) alpha-D-Glucose 6-phosphate <=> beta-D-Glucose 6-phosphate (R02739, EC 5.3.1.9). Catalysed by glucose-6-phosphate isomerase: C1J03_12390.

## Further reactions
  D-Fructose 1,6-bisphosphate <=> D-Glyceraldehyde 3-phosphate. D-Fructose 1,6-bisphosphate <=> Glycerone phosphate + D-Glyceraldehyde 3-phosphate (R01068, EC 4.1.2.13). Catalysed by fructose-bisphosphate aldolase, class I: C1J03_10615; fructose-bisphosphate aldolase, class II: C1J03_15600.
  D-Ribose 5-phosphate <=> 5-Phospho-alpha-D-ribose 1-diphosphate. ATP + D-Ribose 5-phosphate <=> AMP + 5-Phospho-alpha-D-ribose 1-diphosphate (R01049, EC 2.7.6.1). Catalysed by ribose-phosphate pyrophosphokinase: C1J03_04460.
  2-Dehydro-3-deoxy-D-gluconate => 2-Dehydro-3-deoxy-6-phospho-D-gluconate. ATP + 2-Dehydro-3-deoxy-D-gluconate <=> ADP + 2-Dehydro-3-deoxy-6-phospho-D-gluconate (R01541, EC 2.7.1.45). Catalysed by 2-dehydro-3-deoxygluconokinase: C1J03_20585, C1J03_17390, C1J03_22790.
  D-Fructose 1,6-bisphosphate => D-Fructose 6-phosphate. D-Fructose 1,6-bisphosphate + H2O <=> D-Fructose 6-phosphate + Orthophosphate (R00762, EC 3.1.3.11). Catalysed by fructose-1,6-bisphosphatase I: C1J03_00875.
  alpha-D-Glucose 6-phosphate <=> beta-D-Fructose 6-phosphate (R02740, EC 5.3.1.9). Catalysed by glucose-6-phosphate isomerase: C1J03_12390.
  D-Glycerate => 2-Phospho-D-glycerate. D-Glycerate + ATP <=> 2-Phospho-D-glycerate + ADP (R08572, EC 2.7.1.165). Catalysed by glycerate 2-kinase: C1J03_02165.
  D-Glucono-1,5-lactone => D-Gluconic acid. D-Glucono-1,5-lactone + H2O <=> D-Gluconic acid (R01519, EC 3.1.1.17). Catalysed by gluconolactonase: C1J03_17620, C1J03_24480, C1J03_13140.
  D-Ribose <=> D-Ribose 5-phosphate. ATP + D-Ribose <=> ADP + D-Ribose 5-phosphate (R01051, EC 2.7.1.15). Catalysed by ribokinase: C1J03_00460.
  alpha-D-Ribose 1-phosphate <=> D-Ribose 5-phosphate (R01057, EC 5.4.2.2, 5.4.2.7). Catalysed by phosphoglucomutase: C1J03_22315; phosphopentomutase: C1J03_04745; phosphomannomutase / phosphoglucomutase: C1J03_17940.
  2-Deoxy-D-ribose 1-phosphate <=> 2-Deoxy-D-ribose 5-phosphate (R02749, EC 5.4.2.7). Catalysed by phosphopentomutase: C1J03_04745.
  2-Deoxy-D-ribose 5-phosphate <=> D-Glyceraldehyde 3-phosphate. 2-Deoxy-D-ribose 5-phosphate <=> D-Glyceraldehyde 3-phosphate + Acetaldehyde (R01066, EC 4.1.2.4). Catalysed by deoxyribose-phosphate aldolase: deoC (C1J03_21005).
  Deoxyribose <=> 2-Deoxy-D-ribose 5-phosphate. 2-Deoxy-D-ribose 5-phosphate + ADP <=> Deoxyribose + ATP (R02750, EC 2.7.1.15). Catalysed by ribokinase: C1J03_00460.

## Compounds on the reference map, across all species
Pyruvate; D-Glucose; D-Fructose 6-phosphate; D-Ribose 5-phosphate; D-Glyceraldehyde 3-phosphate; 5-Phospho-alpha-D-ribose 1-diphosphate; D-Ribose; 3-Phospho-D-glycerate; D-Glucono-1,5-lactone; D-Ribulose 5-phosphate; 2-Dehydro-3-deoxy-D-gluconate; beta-D-Glucose; D-Xylulose 5-phosphate; D-Gluconic acid; D-Glycerate; D-Erythrose 4-phosphate; 6-Phospho-D-gluconate; D-Fructose 1,6-bisphosphate; D-Glyceraldehyde; alpha-D-Ribose 1-phosphate; 2-Phospho-D-glycerate; alpha-D-Glucose 6-phosphate; 2-Deoxy-D-ribose 1-phosphate; 2-Deoxy-D-ribose 5-phosphate; D-Ribose 1,5-bisphosphate; beta-D-Glucose 6-phosphate; D-Ribulose 1,5-bisphosphate; 6-Phospho-2-dehydro-D-gluconate; D-Glucono-1,5-lactone 6-phosphate; Deoxyribose; Sedoheptulose; 2-Amino-2-deoxy-D-gluconate; 2-Dehydro-3-deoxy-6-phospho-D-gluconate; Sedoheptulose 7-phosphate; D-arabino-Hex-3-ulose 6-phosphate; 2-Keto-D-gluconic acid; D-Glucosaminate-6-phosphate

## Modules complete in this genome
  Glucuronate degradation, glucuronate => pyruvate + glyceraldehyde-3P (M00061)
  PRPP biosynthesis, ribose-5P => PRPP (M00005)
  Pentose phosphate pathway, non-oxidative phase, fructose-6P => ribose-5P (M00007)
  Entner-Doudoroff pathway, glucose-6P => glyceraldehyde-3P + pyruvate (M00008)

## Related pathways
  Glycolysis / Gluconeogenesis; Pentose and glucuronate interconversions; Galactose metabolism; Purine metabolism; Pyrimidine metabolism; Histidine metabolism; Glyoxylate and dicarboxylate metabolism; Vitamin B6 metabolism
